A KEGG organism pathway
Organism: Romboutsia hominis (Prokaryotes > Bacteria > Clostridia > Romboutsia)
Genes are placed on KEGG's reference pathway by orthology. The organism may not use every step.
Only part of this genome's gene assignments is listed here.

## Genes
* FRIFI_2743: 5-methyltetrahydrofolate--homocysteine methyltransferase [K00548; EC 2.1.1.13]
* FRIFI_0075: 5-formyltetrahydrofolate cyclo-ligase [K01934; EC 6.3.3.2]

This pathway is Folate transport and metabolism - Romboutsia hominis.
KEGG pathway rhom04981
Class: Organismal Systems > Digestive system
